One subsystem of AGORA2 Bacillus licheniformis HRBL 15TDI7, a genome-scale metabolic model of Bacillus licheniformis HRBL 15TDI7, version 2.01: 26 reactions and 27 genes.

- ATP + 2-deoxy-D-ribose -> 2-deoxy-D-ribose 5-phosphate(2-) + ADP + proton in the cytosol. Deoxyribokinase (EC 2.7.1.15), encoded by Bacillus_licheniformis_HRBL_15TDI7__.RAST.CDS.4063.
- 2-deoxy-D-ribose 5-phosphate(2-) <-> Acetaldehyde + Glyceraldehyde 3-phosphate in the cytosol. 2-Deoxy-D-ribose-5-phosphate acetaldehyde-lyase (EC 4.1.2.4), encoded by Bacillus_licheniformis_HRBL_15TDI7__.RAST.CDS.4470 or Bacillus_licheniformis_HRBL_15TDI7__.RAST.CDS.2961.
- 2-Dehydro-3-deoxy-D-gluconate 6-phosphate <-> Glyceraldehyde 3-phosphate + Pyruvate in the cytosol. 2-dehydro-3-deoxy-D-gluconate-6-phosphate (EC 4.1.2.14), encoded by (Bacillus_licheniformis_HRBL_15TDI7__.RAST.CDS.4310 or Bacillus_licheniformis_HRBL_15TDI7__.RAST.CDS.4046) and (Bacillus_licheniformis_HRBL_15TDI7__.RAST.CDS.4310 or Bacillus_licheniformis_HRBL_15TDI7__.RAST.CDS.4046).
- Glyceraldehyde 3-phosphate + Sedoheptulose 7-phosphate <-> D-Erythrose 4-phosphate + D-Fructose 6-phosphate in the cytosol. Transaldolase (EC 2.2.1.2), encoded by Bacillus_licheniformis_HRBL_15TDI7__.RAST.CDS.4186 or Bacillus_licheniformis_HRBL_15TDI7__.RAST.CDS.4086.
- Sedoheptulose 1,7-bisphosphate <-> Dihydroxyacetone phosphate + D-Erythrose 4-phosphate in the cytosol. Sedoheptulose 1,7-bisphosphate D-glyceraldehyde-3-phosphate-lyase (EC 4.1.2.13), encoded by Bacillus_licheniformis_HRBL_15TDI7__.RAST.CDS.4187.
- D-Erythrose 4-phosphate + D-xylulose 5-phosphate(2-) <-> D-Fructose 6-phosphate + Glyceraldehyde 3-phosphate in the cytosol. Transketolase (EC 2.2.1.1), encoded by Bacillus_licheniformis_HRBL_15TDI7__.RAST.CDS.2001 or Bacillus_licheniformis_HRBL_15TDI7__.RAST.CDS.491 or Bacillus_licheniformis_HRBL_15TDI7__.RAST.CDS.490.
- alpha-D-Ribose 5-phosphate + D-xylulose 5-phosphate(2-) <-> Glyceraldehyde 3-phosphate + Sedoheptulose 7-phosphate in the cytosol. Transketolase (EC 2.2.1.1), encoded by Bacillus_licheniformis_HRBL_15TDI7__.RAST.CDS.2001 or Bacillus_licheniformis_HRBL_15TDI7__.RAST.CDS.491 or Bacillus_licheniformis_HRBL_15TDI7__.RAST.CDS.490.
- ATP + Sedoheptulose 7-phosphate -> ADP + proton + Sedoheptulose 1,7-bisphosphate in the cytosol. ATPSedoheptulose 7-phosphate 1-phosphotransferase (EC 2.7.1.11), encoded by Bacillus_licheniformis_HRBL_15TDI7__.RAST.CDS.3335.
- 2-Deoxy-D-ribose 1-phosphate <-> 2-deoxy-D-ribose 5-phosphate(2-) in the cytosol. 2-Deoxy-D-Ribose 1-Phosphate 1, 5-Phosphomutase Ec:5.4.2.7, encoded by Bacillus_licheniformis_HRBL_15TDI7__.RAST.CDS.2717.
- beta-D-glucose 6-phosphate + Nicotinamide adenine dinucleotide phosphate <-> 6-phospho-D-glucono-1,5-lactone + proton + Nicotinamide adenine dinucleotide phosphate - reduced in the cytosol. beta-D-Glucose-6-phosphateNADP+ 1-oxoreductase (EC 1.1.1.49), encoded by Bacillus_licheniformis_HRBL_15TDI7__.RAST.CDS.2775.
- 6-phospho-D-glucono-1,5-lactone + Water -> 6-Phospho-D-gluconate + proton in the cytosol. 6-Phosphogluconolactonase (EC 3.1.1.31), encoded by Bacillus_licheniformis_HRBL_15TDI7__.RAST.CDS.4385.
- 6-Phospho-D-gluconate + Nicotinamide adenine dinucleotide phosphate -> Carbon dioxide + Nicotinamide adenine dinucleotide phosphate - reduced + D-ribulose 5-phosphate(2-) in the cytosol. Phosphogluconate Dehydrogenase (EC 1.1.1.351, 1.1.1.44), encoded by Bacillus_licheniformis_HRBL_15TDI7__.RAST.CDS.2786 or Bacillus_licheniformis_HRBL_15TDI7__.RAST.CDS.4535.
- D-ribulose 5-phosphate(2-) <-> D-xylulose 5-phosphate(2-) in the cytosol. Ribulose 5-Phosphate 3-Epimerase (EC 5.1.3.1), encoded by Bacillus_licheniformis_HRBL_15TDI7__.RAST.CDS.1742.
- alpha-D-Ribose 5-phosphate <-> D-ribulose 5-phosphate(2-) in the cytosol. Ribose-5-Phosphate Isomerase (EC 5.3.1.6), encoded by Bacillus_licheniformis_HRBL_15TDI7__.RAST.CDS.4162.
- 6-Phospho-D-gluconate + Nicotinamide adenine dinucleotide -> Carbon dioxide + Nicotinamide adenine dinucleotide - reduced + D-ribulose 5-phosphate(2-) in the cytosol. phosphogluconate dehydrogenase, NAD-dependent, encoded by Bacillus_licheniformis_HRBL_15TDI7__.RAST.CDS.2786 or Bacillus_licheniformis_HRBL_15TDI7__.RAST.CDS.4535.
- D-Glucose 6-phosphate + Nicotinamide adenine dinucleotide phosphate -> 6-phospho-D-glucono-1,5-lactone + proton + Nicotinamide adenine dinucleotide phosphate - reduced in the cytosol. glucose 6-phosphate dehydrogenase, encoded by Bacillus_licheniformis_HRBL_15TDI7__.RAST.CDS.2775.
- D-gluconate -> 2-Dehydro-3-deoxy-D-gluconate + Water in the cytosol. Gluconate dehydratase (EC 4.2.1.39), encoded by Bacillus_licheniformis_HRBL_15TDI7__.RAST.CDS.4309.
- ATP + D-gluconate -> 6-Phospho-D-gluconate + ADP + proton in the cytosol. gluconokinase (EC 2.7.1.12), encoded by Bacillus_licheniformis_HRBL_15TDI7__.RAST.CDS.4533.
- beta D-glucose + Nicotinamide adenine dinucleotide <-> Gluconolactone + proton + Nicotinamide adenine dinucleotide - reduced in the cytosol. beta-D-Glucose:NAD+ 1-oxoreductase (EC 1.1.1.47), encoded by Bacillus_licheniformis_HRBL_15TDI7__.RAST.CDS.331 or Bacillus_licheniformis_HRBL_15TDI7__.RAST.CDS.2785.
- beta D-glucose + Nicotinamide adenine dinucleotide phosphate <-> Gluconolactone + proton + Nicotinamide adenine dinucleotide phosphate - reduced in the cytosol. beta-D-Glucose:NADP+ 1-oxoreductase (EC 1.1.1.47), encoded by Bacillus_licheniformis_HRBL_15TDI7__.RAST.CDS.331 or Bacillus_licheniformis_HRBL_15TDI7__.RAST.CDS.2785.
- alpha-D-Ribose 1-phosphate <-> alpha-D-Ribose 5-phosphate in the cytosol. Phosphopentomutase (EC 5.4.2.-, 5.4.2.2, 5.4.2.7), encoded by Bacillus_licheniformis_HRBL_15TDI7__.RAST.CDS.2717.
- ATP + alpha-D-Ribose 5-phosphate <-> AMP + proton + 5-Phospho-alpha-D-ribose 1-diphosphate in the cytosol. Phosphoribosylpyrophosphate Synthetase (EC 2.7.6.1), encoded by Bacillus_licheniformis_HRBL_15TDI7__.RAST.CDS.59.
- ATP + D-ribose -> ADP + proton + alpha-D-Ribose 5-phosphate in the cytosol. Ribokinase (EC 2.7.1.15), encoded by Bacillus_licheniformis_HRBL_15TDI7__.RAST.CDS.4063.
- ATP + D-ribulose -> ADP + proton + D-ribulose 5-phosphate(2-) in the cytosol. D-Ribulokinase (EC 2.7.1.47), encoded by Bacillus_licheniformis_HRBL_15TDI7__.RAST.CDS.3294 or Bacillus_licheniformis_HRBL_15TDI7__.RAST.CDS.2031.
- ATP + L-Ribulose -> ADP + proton + L-Ribulose 5-phosphate in the cytosol. L-ribulokinase (L-ribulose) (EC 2.7.1.16), encoded by Bacillus_licheniformis_HRBL_15TDI7__.RAST.CDS.2031 or Bacillus_licheniformis_HRBL_15TDI7__.RAST.CDS.3294.
- ATP + D-xylulose -> ADP + proton + D-xylulose 5-phosphate(2-) in the cytosol. Xylulokinase (EC 2.7.1.17), encoded by Bacillus_licheniformis_HRBL_15TDI7__.RAST.CDS.4285.

Genes: Bacillus_licheniformis_HRBL_15TDI7__.RAST.CDS.4063, Bacillus_licheniformis_HRBL_15TDI7__.RAST.CDS.4470, Bacillus_licheniformis_HRBL_15TDI7__.RAST.CDS.2961, Bacillus_licheniformis_HRBL_15TDI7__.RAST.CDS.4310, Bacillus_licheniformis_HRBL_15TDI7__.RAST.CDS.4046, Bacillus_licheniformis_HRBL_15TDI7__.RAST.CDS.4187, Bacillus_licheniformis_HRBL_15TDI7__.RAST.CDS.2775, Bacillus_licheniformis_HRBL_15TDI7__.RAST.CDS.4309, Bacillus_licheniformis_HRBL_15TDI7__.RAST.CDS.2786, Bacillus_licheniformis_HRBL_15TDI7__.RAST.CDS.4535, Bacillus_licheniformis_HRBL_15TDI7__.RAST.CDS.4533, Bacillus_licheniformis_HRBL_15TDI7__.RAST.CDS.331, Bacillus_licheniformis_HRBL_15TDI7__.RAST.CDS.2785, Bacillus_licheniformis_HRBL_15TDI7__.RAST.CDS.3335, Bacillus_licheniformis_HRBL_15TDI7__.RAST.CDS.4385, Bacillus_licheniformis_HRBL_15TDI7__.RAST.CDS.2717, Bacillus_licheniformis_HRBL_15TDI7__.RAST.CDS.59, Bacillus_licheniformis_HRBL_15TDI7__.RAST.CDS.3294, Bacillus_licheniformis_HRBL_15TDI7__.RAST.CDS.2031, Bacillus_licheniformis_HRBL_15TDI7__.RAST.CDS.1742, Bacillus_licheniformis_HRBL_15TDI7__.RAST.CDS.4162, Bacillus_licheniformis_HRBL_15TDI7__.RAST.CDS.4186, Bacillus_licheniformis_HRBL_15TDI7__.RAST.CDS.4086, Bacillus_licheniformis_HRBL_15TDI7__.RAST.CDS.2001, Bacillus_licheniformis_HRBL_15TDI7__.RAST.CDS.491, Bacillus_licheniformis_HRBL_15TDI7__.RAST.CDS.490, Bacillus_licheniformis_HRBL_15TDI7__.RAST.CDS.4285

Subsystem: Pentose phosphate pathway